Organism: Pyrococcus abyssi GE5. Proteins placed by automatic annotation (unreviewed entries).

Other members. Genes: hom (PAB0610, Q9V082)

Pathway: L-methionine biosynthesis via de novo pathway (amino-acid biosynthesis) in Pyrococcus abyssi GE5.
